Gut microbiome atlas model msp_0451: Drug metabolism - other enzymes
Organism: unclassified Ruminococcus (metagenomic species pangenome msp_0451)
10 reactions.
The model file names no subsystems; reactions are grouped by the subsystem or pathway that their identifiers have in BiGG, VMH, KEGG or MetaCyc, so a group may be only a fragment of its pathway.

reaction | equation | compartment | EC | gene rule | PMID
rxn11749: 5'-deoxy-5-fluorocytidine aminohydrolase | NH3 + Doxifluridine → H2O + H+ + 5'-Deoxy-5-fluorocytidine | cytosol | 3.5.4.5 | - | -
rxn11759: 5-fluorouridine monophosphate:diphosphate | PRPP + 5-FU → PPi + 5-Fluorouridine monophosphate | cytosol | 2.4.2.10 | - | -
rxn11760: ATP:5-fluorouridine 5'-phosphotransferase | ATP + 5-Fluorouridine ⇌ ADP + 5-Fluorouridine monophosphate | cytosol | 2.7.1.48 | - | -
rxn11761: ATP:5-fluorodeoxyuridine 5'-phosphotransferase | ATP + Floxuridine → ADP + 5-Fluorodeoxyuridine monophosphate | cytosol | 2.7.1.21 | - | -
rxn11765: 6-thioinosine 5'-monophosphate:diphosphate | PRPP + Mercaptopurine ⇌ PPi + 6-Thioinosine 5'-monophosphate | cytosol | 2.4.2.8 | - | -
rxn11768: 6-thioinosine 5'-monophosphate:NAD+ oxidoreductase | H2O + NAD + 6-Thioinosine 5'-monophosphate ⇌ NADH + H+ + 6-Thioxanthine 5'-monophosphate | cytosol | 1.1.1.205 | - | -
rxn11766: 6-methylthiopurine 5'-monophosphate ribonucleotide:diphosphate | PRPP + 6-Methylmercaptopurine → PPi + 6-Methylthioinosine-5'-monophosphate | cytosol | 2.4.2.8 | - | -
rxn11773: 6-thioguanosine monophosphate:diphosphate | PRPP + Thioguanine ⇌ PPi + 6-Thioguanosine monophosphate | cytosol | 2.4.2.8 | - | -
rxn11772: 6-thioxanthine 5'-monophosphate:L-glutamine amido-ligase | PPi + AMP + L-Glutamate + H+ + 6-Thioguanosine monophosphate → H2O + ATP + L-Glutamine + 6-Thioxanthine 5'-monophosphate | cytosol | 6.3.5.2 | - | -
rxn11788: SN38 glucuronide glucuronosohydrolase | H2O + SN-38G → Glucuronate + SN-38 | cytosol | 3.2.1.31 | - | -